A KEGG organism pathway
Organism: Prosopis cineraria (Eukaryotes > Plants > Eudicots > Pea family)
Projected from a reference pathway through KEGG orthologs, so not all of it need apply to this organism.

Genes
- 129317795: probable 26S proteasome non-ATPase regulatory subunit 3 [K03033]
- 129303092: probable 26S proteasome non-ATPase regulatory subunit 3 isoform X1 [K03033]
- 129320138: uncharacterized protein LOC129320138 [K06693]
- 129301013: uncharacterized protein LOC129301013 [K06693]
- 129309716: 26S proteasome non-ATPase regulatory subunit 12 homolog A-like [K03035]
- 129310095: 26S proteasome non-ATPase regulatory subunit 12 homolog A-like [K03035]
- 129308693: 26S proteasome non-ATPase regulatory subunit 11 homolog [K03036]
- 129290296: 26S proteasome non-ATPase regulatory subunit 11 homolog [K03036]
- 129320594: 26S proteasome non-ATPase regulatory subunit 6 homolog [K03037]
- 129310071: 26S proteasome non-ATPase regulatory subunit 6 homolog [K03037]
- 129290333: 26S proteasome non-ATPase regulatory subunit 7 homolog [K03038]
- 129322106: 26S proteasome non-ATPase regulatory subunit 13 homolog
- 129297814: 26S proteasome non-ATPase regulatory subunit 13 homolog [K03039]
- 129300978: 26S proteasome non-ATPase regulatory subunit 13 homolog [K03039]
- 129295600: 26S proteasome non-ATPase regulatory subunit 14 homolog [K03030]
- 129296483: 26S proteasome non-ATPase regulatory subunit 14 homolog [K03030]
- 129303176: 26S proteasome non-ATPase regulatory subunit 14 homolog isoform X1 [K03030]
- 129285158: 26S proteasome non-ATPase regulatory subunit 8 homolog [K03031]
- 129320320: protein DSS1 HOMOLOG ON CHROMOSOME V-like [K10881]
- 129309306: protein DSS1 HOMOLOG ON CHROMOSOME V-like [K10881]
- 129321334: 26S proteasome non-ATPase regulatory subunit 4 homolog [K03029]
- 129314290: 26S proteasome non-ATPase regulatory subunit 2 homolog [K03028]
- 129309054: 26S proteasome non-ATPase regulatory subunit 1 homolog [K03032]
- 129315326: 26S proteasome regulatory subunit RPN13 isoform X1 [K06691]
- 129288938: 26S proteasome regulatory subunit 7 [K03061]
- 129290763: 26S proteasome regulatory subunit 7 [K03061]
- 129288296: 26S proteasome regulatory subunit 4 homolog [K03062]
- 129320335: 26S proteasome regulatory subunit 8 homolog
- 129304079: 26S proteasome regulatory subunit 8 homolog A-like [K03066]
- 129285764: 26S proteasome regulatory subunit S10B homolog B-like [K03064]
- 129303245: 26S proteasome regulatory subunit 10B homolog
- 129306166: 26S proteasome regulatory subunit 6A homolog [K03065]
- 129295193: 26S proteasome regulatory subunit 6A homolog [K03065]
- 129318910: 26S proteasome regulatory subunit 6B homolog [K03063]
- 129318115: proteasome activator subunit 4 [K06699]
- 129287720: proteasome subunit alpha type-6 [K02730; EC 3.4.25.1]
- 129290318: proteasome subunit alpha type-6-like [K02730; EC 3.4.25.1]
- 129297973: proteasome subunit alpha type-2-A [K02726; EC 3.4.25.1]
- 129312817: proteasome subunit alpha type-2-A-like isoform X1 [K02726; EC 3.4.25.1]
- 129316879: proteasome subunit alpha type-2-A-like [K02726; EC 3.4.25.1]
- 129288657: proteasome subunit alpha type-4 [K02728; EC 3.4.25.1]
- 129303684: proteasome subunit alpha type-4-like [K02728; EC 3.4.25.1]
- 129321460: proteasome subunit alpha type-7 [K02731; EC 3.4.25.1]
- 129317987: proteasome subunit alpha type-5 [K02729; EC 3.4.25.1]
- 129318918: proteasome subunit alpha type-1-A [K02725; EC 3.4.25.1]
- 129297504: proteasome subunit alpha type-1-A-like [K02725; EC 3.4.25.1]
- 129300689: proteasome subunit alpha type-1-B-like [K02725; EC 3.4.25.1]
- 129317762: proteasome subunit alpha type-3 [K02727; EC 3.4.25.1]
- 129294322: proteasome subunit beta type-6-like [K02738; EC 3.4.25.1]
- 129299139: proteasome subunit beta type-6 [K02738; EC 3.4.25.1]
- 129303073: proteasome subunit beta type-6 [K02738; EC 3.4.25.1]
- 129305952: proteasome subunit beta type-7-B [K02739; EC 3.4.25.1]
- 129306550: LOW QUALITY PROTEIN: proteasome subunit beta type-7-B-like [K02739; EC 3.4.25.1]
- 129294639: proteasome subunit beta type-3-A-like [K02735; EC 3.4.25.1]
- 129300649: proteasome subunit beta type-3-A-like [K02735; EC 3.4.25.1]
- 129313172: proteasome subunit beta type-3-A [K02735; EC 3.4.25.1]
- 129298291: proteasome subunit beta type-2-B [K02734; EC 3.4.25.1]
- 129309377: proteasome subunit beta type-5 [K02737; EC 3.4.25.1]
- 129288739: proteasome subunit beta type-1 [K02732; EC 3.4.25.1]
- 129318434: proteasome subunit beta type-4-like [K02736; EC 3.4.25.1]
- 129312419: proteasome subunit beta type-4-like [K02736; EC 3.4.25.1]
- 129287564: probable proteasome inhibitor [K06700]
- 129293112: cyclin-B1-2-like [K11599]

The pathway described above: Proteasome - Prosopis cineraria
KEGG pathway pcin03050
Class: Genetic Information Processing > Folding, sorting and degradation

The proteasome is a protein-destroying apparatus involved in many essential cellular functions, such as regulation of cell cycle, cell differentiation, signal transduction pathways, antigen processing for appropriate immune responses, stress signaling, inflammatory responses, and apoptosis. It is capable of degrading a variety of cellular proteins in a rapid and timely fashion and most substrate proteins are modified by ubiquitin before their degradation by the proteasome. The proteasome is a large protein complex consisting of a proteolytic core called the 20S particle and ancillary factors that regulate its activity in various ways. The most common form is the 26S proteasome containing one 20S core particle and two 19S regulatory particles that enable the proteasome to degrade ubiquitinated proteins by an ATP-dependent mechanism. Another form is the immunoproteasome containing two 11S regulatory particles, PA28 alpha and PA28 beta, which are induced by interferon gamma under the conditions of intensified immune response. Other regulatory particles include PA28 gamma and PA200. Although PA28 gamma also belongs to a family of activators of the 20S proteasome, it is localized within the nucleus and forms a homoheptamer. PA28 gamma has been implicated in the regulation of cell cycle progression and apoptosis. PA200 has been identified as a large nuclear protein that stimulates proteasomal hydrolysis of peptides.
